Organism: Halapricum desulfuricans. Proteins placed by automatic annotation (unreviewed entries).

Sub-pathway: 5-phospho-alpha-D-ribose 1-diphosphate from D-ribose 5-phosphate (route I)
Step 1 of 1: ribose-phosphate diphosphokinase (EC 2.7.6.1). Genes: prsA (HSR122_2957, A0A897NCA9), prsA (HSEST_2692, A0A897NVE0)
  D-ribose 5-phosphate + ATP = 5-phospho-alpha-D-ribose 1-diphosphate + AMP + H(+) [RHEA:15609]

Pathway: 5-phospho-alpha-D-ribose 1-diphosphate biosynthesis (metabolic intermediate biosynthesis) in Halapricum desulfuricans.
